One subsystem of EMBL GEMs Desulfomicrobium escambiense DSM 10707, a genome-scale metabolic model of Desulfomicrobium escambiense DSM 10707: 10 reactions and 8 genes.
The model file names no subsystems; reactions are grouped by the subsystem or pathway that their identifiers have in BiGG, VMH, KEGG or MetaCyc, so a group may be only a fragment of its pathway.

- Chorismate + H+ + IMP + Phosphoenolpyruvate → CO2 + 2 Phosphate + Pyruvate + Futalosine in the cytosol. Futalosine synthase, encoded by WP_028577434.1.
- H2O + Futalosine → Hypoxanthine + De-hypoxanthine futalosine in the cytosol. Futalosine hydrolase (EC 3.2.2.26), no gene assigned.
- 2 S-Adenosyl-L-methionine + 2 Flavodoxin reduced + De-hypoxanthine futalosine → 2 5'-Deoxyadenosine + 2 Flavodoxin semi oxidized + 2 L-Methionine + Cyclic de-hypoxanthine futalosine in the cytosol. Dehypoxanthinylfutalosine cyclase, encoded by WP_028578239.1 or WP_051307163.1.
- Cyclic de-hypoxanthine futalosine → 1,4-Dihydroxy-2-naphthoate + D-Glyceraldehyde in the cytosol. 1,4-dihydroxy-6-naphthoate synthase, encoded by WP_043774500.1.
- 4-Amino-5-hydroxymethyl-2-methylpyrimidine + CTP → 4-Amino-2-methyl-5-phosphomethylpyrimidine + CDP + H+ in the cytosol. Hydroxymethylpyrimidine kinase (CTP), encoded by WP_028578525.1.
- 4-Amino-5-hydroxymethyl-2-methylpyrimidine + UTP → 4-Amino-2-methyl-5-phosphomethylpyrimidine + H+ + UDP in the cytosol. Hydroxymethylpyrimidine kinase (UTP), encoded by WP_028578525.1.
- 4-Amino-5-hydroxymethyl-2-methylpyrimidine + GTP → 4-Amino-2-methyl-5-phosphomethylpyrimidine + GDP + H+ in the cytosol. Hydroxymethylpyrimidine kinase (GTP), encoded by WP_028578525.1.
- 2-C-methyl-D-erythritol 2,4-cyclodiphosphate + H+ + Ferredoxin (reduced form 4:2) → 1-hydroxy-2-methyl-2-(E)-butenyl 4-diphosphate + H2O + Ferredoxin (oxidized form 4:2) in the cytosol. 2C-methyl-D-erythritol 2,4 cyclodiphosphate dehydratase, encoded by WP_028578534.1.
- FADH2 + H+ + 5,10-Methylenetetrahydrofolate → 5-Methyltetrahydrofolate + FAD in the cytosol. 5,10-methylenetetrahydrofolate reductase (FADH2) (EC 1.7.99.5), encoded by WP_028577631.1.
- D-4'-Phosphopantothenate + CTP + L-Cysteine → N-((R)-4-Phosphopantothenoyl)-L-cysteine + CDP + H+ + Phosphate in the cytosol. Phosphopantothenate-cysteine ligase (EC 6.3.2.5), encoded by WP_028576254.1.

Genes: WP_043774500.1, WP_028578239.1, WP_051307163.1, WP_028577434.1, WP_028578525.1, WP_028578534.1, WP_028577631.1, WP_028576254.1

Subsystem: Vitamins and Cofactor Biosynthesis